# RNA processing > organelle machinery > RNA modification > C-to-U RNA editing > PPR-type RNA editing factor activities > RNA editing factor (PGN)

Organism: Solanum lycopersicum
Source: MapMan bin assignment (PLAZA 5.0)

Genes assigned to this bin (1):
- LOC101248822 (putative pentatricopeptide repeat-containing protein At1g56570)

Identifier: 16.11.3.3.4.64
Parent bin: RNA processing > organelle machinery > RNA modification > C-to-U RNA editing > PPR-type RNA editing factor activities
